# Acarbose and validamycin biosynthesis - Dickeya solani IPO 2222
KEGG pathway dso00525
Organism: Dickeya solani IPO 2222 (Prokaryotes > Bacteria > Enterobacteria > Dickeya)
Projected from a reference pathway through KEGG orthologs, so not all of it need apply to this organism.
Class: Metabolism > Biosynthesis of other secondary metabolites

Reactions:
- D-Glucose 1-phosphate => dTDP-glucose. dTTP + D-Glucose 1-phosphate <=> Diphosphate + dTDP-glucose (R02328, EC 2.7.7.24). Catalysed by glucose-1-phosphate thymidylyltransferase: A4U42_15655.
- dTDP-glucose => dTDP-4-oxo-6-deoxy-D-glucose. dTDP-glucose <=> dTDP-4-oxo-6-deoxy-D-glucose + H2O (R06513, EC 4.2.1.46). Catalysed by dTDP-glucose 4,6-dehydratase: A4U42_15650.
